AMP biosynthesis via salvage pathway in Pueribacillus theae

Class: Purine metabolism. Proteins placed by automatic annotation (unreviewed entries).

Sub-pathway: AMP from ADP
Step 1 of 1: adenylate kinase (EC 2.7.4.3). Genes: adk (DCC39_03435, A0A2U1K6U7)
  AMP + ATP = 2 ADP [RHEA:12973]

Sub-pathway: AMP from adenine
Step 1 of 1: adenine phosphoribosyltransferase (EC 2.4.2.7). Genes: apt (DCC39_10660, A0A2U1K028)
  AMP + diphosphate = 5-phospho-alpha-D-ribose 1-diphosphate + adenine [RHEA:16609]
